MapMan bin: Vesicle trafficking > endocytic trafficking > ESCRT-mediated sorting > ESCRT-III complex > associated component VPS60
Species: Glycine max
Database: MapMan bin assignment (PLAZA 5.0)
Identifier: 22.4.1.3.6
Parent bin: Vesicle trafficking > endocytic trafficking > ESCRT-mediated sorting > ESCRT-III complex

Genes assigned to this bin (1):
- LOC100527083 (SNF7 family protein)
